L-methionine biosynthesis via de novo pathway in Aminipila terrae

Class: Amino-acid biosynthesis. Proteins placed by automatic annotation (unreviewed entries).

Sub-pathway: L-homoserine from L-aspartate
Step 1 of 3: aspartate kinase (EC 2.7.2.4). Genes: Ami3637_09215 (A0A6P1MH92)
  L-aspartate + ATP = 4-phospho-L-aspartate + ADP [RHEA:23776]
Step 3 of 3: homoserine dehydrogenase (EC 1.1.1.3). Genes: Ami3637_01155 (A0A6P1MAX0), Ami3637_12670 (A0A6P1MN90)
  L-homoserine + NADP(+) = L-aspartate 4-semialdehyde + NADPH + H(+) [RHEA:15761]

Sub-pathway: O-acetyl-L-homoserine from L-homoserine
Step 1 of 1: homoserine O-acetyltransferase (EC 2.3.1.31). Genes: metA (Ami3637_09220, A0A6P1MIW4)
  L-homoserine + acetyl-CoA = O-acetyl-L-homoserine + CoA [RHEA:13701]
